A KEGG organism pathway
Organism: Streptomyces goshikiensis (Prokaryotes > Bacteria > Actinomycetota > Streptomyces)
The steps and any description are KEGG's general ones. This genome's genes are matched to them by orthology.

Genes
- secY (PET44_19535): preprotein translocase subunit SecY [K03076]
- secE (PET44_19320): preprotein translocase subunit SecE [K03073]
- secG (PET44_08520): preprotein translocase subunit SecG [K03075]
- secD (PET44_06510): protein translocase subunit SecD [K03072]
- secF (PET44_06505): protein translocase subunit SecF [K03074]
- yajC (PET44_06515): preprotein translocase subunit YajC [K03210]
- PET44_12350: YidC/Oxa1 family membrane protein insertase [K03217]
- yidC (PET44_16520): membrane protein insertase YidC [K03217]
- secA (PET44_12955): preprotein translocase subunit SecA [K03070; EC 7.4.2.8]
- ffh (PET44_23470): signal recognition particle protein [K03106; EC 3.6.5.4]
- ftsY (PET44_23440): signal recognition particle-docking protein FtsY [K03110]
- PET44_09520: ArsA family ATPase [K01551; EC 7.3.2.7, 7.3.-.-]
- tatA (PET44_18085): Sec-independent protein translocase subunit TatA [K03116]
- tatA (PET44_07090): Sec-independent protein translocase subunit TatA [K03116]
- PET44_21250: sec-independent translocase [K03117]
- tatC (PET44_07085): twin-arginine translocase subunit TatC [K03118]
- lepB (PET44_23550): signal peptidase I [K03100; EC 3.4.21.89]
- lepB (PET44_23560): signal peptidase I [K03100; EC 3.4.21.89]
- lepB (PET44_23565): signal peptidase I [K03100; EC 3.4.21.89]
- lspA (PET44_09235): signal peptidase II [K03101; EC 3.4.23.36]

Name of this pathway: Protein export - Streptomyces goshikiensis
KEGG pathway sgk03060
Class: Genetic Information Processing > Folding, sorting and degradation
